Histidine biosynthesis in Candidatus Sumerlaea chitinivorans

Genome GCA_003290465.1 (Other_Bacteria); 10 of 11 orthologous groups present.

- PrsA, Phosphoribosylpyrophosphate synthetase (COG0462; EC 2.7.6.1): BRCON_0698 (AXA35475.1, 320 aa)
- HisG, ATP phosphoribosyltransferase (COG0040; EC 2.4.2.17): BRCON_2062 (AXA36839.1, 287 aa)
- HisI1, Phosphoribosyl-AMP cyclohydrolase (COG0139; EC 3.5.4.19): BRCON_0783 (AXA35560.1, 129 aa)
- HisA, Phosphoribosylformimino-5-aminoimidazole carboxamide ribonucleotide (ProFAR) isomerase (COG0106; EC 5.3.1.16): BRCON_1563 (AXA36340.1, 255 aa)
- HisF, Imidazole glycerol-phosphate, synthase subunit (COG0107; EC 4.3.2.10): BRCON_1561 (AXA36338.1, 262 aa)
- HisH, Imidazole glycerol-phosphate synthase, glutamine amidotransferase subunit (COG0118; EC 4.3.2.10): BRCON_1026 (AXA35803.1, 206 aa)
- HisB2, Imidazole glycerol-phosphate dehydratase (COG0131; EC 4.2.1.19): BRCON_1070 (AXA35847.1, 204 aa)
- HisB1/GmhB, Histidinol phosphatase, HAD superfamily (COG0241; EC 3.1.3.15): BRCON_0038 (AXA34815.1, 202 aa)
- HIS2, Histidinol phosphatase, PHP family (COG1387; EC 3.1.3.15): BRCON_1159 (AXA35936.1, 600 aa), BRCON_2747 (AXA37489.1, 785 aa)
- HisD, Histidinol dehydrogenase (COG0141; EC 1.1.1.23): BRCON_2186 (AXA36963.1, 433 aa)
Not found in this genome: HisI2 (COG0140)
